Phenazine biosynthesis - Svornostia abyssi
KEGG pathway pbaj00405
Organism: Svornostia abyssi (Prokaryotes > Bacteria > Actinomycetota > Svornostia)
The steps and any description are KEGG's general ones. This genome's genes are matched to them by orthology.
Class: Metabolism > Biosynthesis of other secondary metabolites

Reactions
- (5S,6S)-6-Amino-5-hydroxycyclohexa-1,3-diene-1-carboxylate <=> (1R,6S)-6-Amino-5-oxocyclohex-2-ene-1-carboxylate (R09707, EC 5.3.3.17). Catalysed by trans-2,3-dihydro-3-hydroxyanthranilate isomerase: LRS13_04875.
- Chorismate => Anthranilate. Chorismate + L-Glutamine <=> Anthranilate + Pyruvate + L-Glutamate (R00986, EC 4.1.3.27). Catalysed by anthranilate synthase component I: trpE (LRS13_19605); anthranilate synthase component II: LRS13_19600.
